A KEGG organism pathway
Organism: Kaistella haifensis (Prokaryotes > Bacteria > Bacteroidota > Kaistella)
The steps and any description are KEGG's general ones. This genome's genes are matched to them by orthology.

Genes
secY (EG338_01650): preprotein translocase subunit SecY [K03076]
secE (EG338_05845): preprotein translocase subunit SecE [K03073]
secG (EG338_11815): preprotein translocase subunit SecG [K03075]
secD (EG338_12500): protein translocase subunit SecD [K12257]
yajC (EG338_05235): preprotein translocase subunit YajC [K03210]
yidC (EG338_05415): membrane protein insertase YidC [K03217]
secA (EG338_03215): preprotein translocase subunit SecA [K03070; EC 7.4.2.8]
EG338_09020: signal recognition particle protein [K03106; EC 3.6.5.4]
ffs (EG338_11330): signal recognition particle sRNA small type [K01983]
ftsY (EG338_01110): signal recognition particle-docking protein FtsY [K03110]
tatA (EG338_05290): twin-arginine translocase TatA/TatE family subunit [K03116]
tatC (EG338_10350): twin-arginine translocase subunit TatC [K03118]
lepB (EG338_08090): signal peptidase I [K03100; EC 3.4.21.89]
EG338_05095: lipoprotein signal peptidase [K03101; EC 3.4.23.36]

This pathway is Protein export - Kaistella haifensis.
KEGG pathway khi03060
Class: Genetic Information Processing > Folding, sorting and degradation

The protein export is the active transport of proteins from the cytoplasm to the exterior of the cell, or to the periplasmic compartment in Gram-negative bacteria. The sec dependent pathway is the general protein export system that transports newly synthesized proteins into or across the cell membrane. The translocation channel is formed from a conserved trimeric membrane protein complex, called the Sec61/SecY complex. The twin-arginine translocation (Tat) pathway is another protein transport system that transports folded proteins in bacteria, archaea, and chloroplasts. Many Tat systems comprise three functionally different membrane proteins, TatA, TatB, and TatC, but TatA and TatE seem to have overlapping functions, with TatA having by far the more important role.
